Sphingolipid metabolism in unclassified Clostridiales 2 (metagenomic species pangenome msp_1373)
Subsystem of Gut microbiome atlas model msp_1373, a genome-scale metabolic model of unclassified Clostridiales 2 (metagenomic species pangenome msp_1373). It holds 7 reactions.
The model file names no subsystems; reactions are grouped by the subsystem or pathway that their identifiers have in BiGG, VMH, KEGG or MetaCyc, so a group may be only a fragment of its pathway.

1. Sphinganine:NADP+ 3-oxidoreductase (rxn02134), EC 1.1.1.102
   NADPH + H+ + 3-Dehydrosphinganine → NADP + Sphinganine  (cytosol)

2. beta-D-Galactosyl-1,4-beta-D-glucosylceramide galactohydrolase (rxn02409), EC 3.2.1.23
   H2O + LacCer → beta D-Galactose + Glucocerebroside  (cytosol)

3. D-Glucosyl-N-acylsphingosine glucohydrolase (rxn01089), EC 3.2.1.45
   H2O + Glucocerebroside → D-Glucose + Ceramide  (cytosol)

4. Acylneuraminyl hydrolase (rxn02821), EC 3.2.1.18
   H2O + GM4 → Neu5Ac + Cerebroside  (cytosol)

5. Sulfatide sulfohydrolase (rxn06798), EC 3.1.6.1, 3.1.6.8
   H2O + Sulfatide → Sulfate + H+ + Cerebroside  (cytosol)

6. beta-D-Galactosyl-1,4-beta-D-glucosylceramide galactohydrolase (rxn11567), EC 3.2.1.23
   H2O + LacCer → Galactose + Glucocerebroside  (cytosol)

7. Digalactosylceramide galactohydrolase (rxn11587), EC 3.2.1.22
   H2O + Digalactosylceramide → Galactose + Cerebroside  (cytosol)